Clostridium estertheticum CM034

Carbohydrate-active enzymes of this genome, by CAZy family (locus or protein name [GenBank protein]).
Taxonomy ID: 238834
Lineage: cellular organisms; Bacteria; Bacillati; Bacillota; Clostridia; Eubacteriales; Clostridiaceae; Clostridium
Glycoside Hydrolases (GH) in 64 proteins; GlycosylTransferases (GT) in 50 proteins; Polysaccharide Lyases (PL) in 6 proteins; Carbohydrate Esterases (CE) in 13 proteins; Carbohydrate-Binding Modules (CBM) in 17 proteins

GH1 (2): LL127_08015 [WAG47386.1]; LL127_20490 [WAG45862.1]
GH2 (1): LL127_17790 [WAG45356.1]
GH3 (4): LL127_15570 (NagZ) [WAG44961.1]; LL127_16115 [WAG45062.1]; LL127_18305 [WAG45452.1]; LL127_01400 [WAG46252.1]
GH4 (2): LL127_01825 [WAG46326.1]; LL127_00415 [WAG46065.1]
GH8 (1): LL127_18315 [WAG45454.1]
GH10 (1): LL127_21315 [WAG48196.1]
GH10+CBM9 (1): LL127_19625 [WAG45698.1]
GH11 (1): LL127_18415 [WAG45473.1]
GH12 (1): LL127_21305 [WAG48194.1]
GH13 (4): LL127_09020 (fragment) [WAG47558.1]; LL127_15855 (PulA) [WAG45017.1]; LL127_16700 (GtfA) [WAG45166.1]; LL127_09015 (fragment) [WAG47557.1]
GH20 (1): LL127_11075 [WAG44130.1]
GH23 (3): LL127_12100 [WAG44313.1]; LL127_23595 [WAG48556.1]; LL127_23135 [WAG48404.1]
GH25 (2): LL127_23080 [WAG48393.1]; LL127_18840 [WAG45552.1]
GH27 (1): LL127_18360 [WAG45462.1]
GH28 (1): LL127_00330 [WAG46048.1]
GH31 (2): LL127_18065 [WAG45408.1]; LL127_18070 [WAG45409.1]
GH32 (1): LL127_03630 [WAG46655.1]
GH32+CBM66+CBM66 (1): LL127_00945 [WAG46169.1]
GH36 (1): LL127_16715 [WAG45169.1]
GH39 (1): LL127_18365 [WAG45463.1]
GH42 (1): LL127_01240 [WAG46224.1]
GH43 (1): LL127_18395 [WAG45469.1]
GH43+CBM6 (1): LL127_18410 [WAG45472.1]
GH43+CBM91 (3): LL127_18370 [WAG45464.1]; LL127_18320 [WAG45455.1]; LL127_09980 [WAG47739.1]
GH51 (1): LL127_09965 [WAG47736.1]
GH65 (1): LL127_01145 [WAG46206.1]
GH67 (1): LL127_18310 [WAG45453.1]
GH73 (3): LL127_21430 (fragment) [WAG48267.1]; LL127_09185 [WAG47589.1]; LL127_22670 [WAG48308.1]
GH78 (1): LL127_01395 [WAG46251.1]
GH88 (1): LL127_03865 [WAG46698.1]
GH94 (1): LL127_17615 [WAG45323.1]
GH105 (3): LL127_00335 [WAG46049.1]; LL127_00855 [WAG46151.1]; LL127_18485 [WAG45487.1]
GH112 (1): LL127_18480 (GnpA) [WAG45486.1]
GH115 (2): LL127_00385 [WAG46059.1]; LL127_18375 [WAG45465.1]
GH127 (1): LL127_09955 [WAG47734.1]
GH146 (1): LL127_18390 [WAG45468.1]
GH154 (1): LL127_03860 [WAG46697.1]
GHnc (2): LL127_13695 [WAG44613.1]; LL127_00110 [WAG46005.1]
GT1 (1): LL127_12810 (fragment) [WAG44443.1]
GT2 (18): LL127_11195 [WAG44148.1]; LL127_11220 [WAG44153.1]; LL127_11225 [WAG44154.1]; LL127_11175 [WAG44144.1]; LL127_11180 [WAG44145.1]; LL127_09505 [WAG47648.1]; LL127_20035 [WAG45777.1]; LL127_09390 [WAG47628.1]; LL127_07490 [WAG47286.1]; LL127_09510 [WAG47649.1]; LL127_20045 [WAG45778.1]; LL127_07510 [WAG47290.1]; LL127_09405 [WAG47631.1]; LL127_09395 (fragment) [WAG47629.1]; LL127_07505 [WAG47289.1]; LL127_17155 [WAG45247.1]; LL127_07500 [WAG47288.1]; LL127_09380 [WAG47626.1]
GT4 (13): LL127_15040 [WAG44863.1]; LL127_14925 [WAG44840.1]; LL127_15065 [WAG44868.1]; LL127_14830 [WAG44822.1]; LL127_15055 [WAG44866.1]; LL127_04785 [WAG46863.1]; LL127_04810 [WAG46868.1]; LL127_07560 (fragment) [WAG47300.1]; LL127_15085 [WAG48002.1]; LL127_04815 (fragment) [WAG46869.1]; LL127_07530 (fragment) [WAG47294.1]; LL127_04760 [WAG46858.1]; LL127_07525 [WAG47293.1]
GT5 (1): LL127_09035 (GlgA) [WAG47561.1]
GT26 (1): LL127_15080 [WAG44870.1]
GT28 (1): LL127_12945 [WAG44469.1]
GT35 (2): LL127_04290 (GlgP) (fragment) [WAG47906.1]; LL127_09040 [WAG47944.1]
GT51 (3): LL127_15250 [WAG44900.1]; LL127_07240 [WAG47240.1]; LL127_18205 [WAG45435.1]
GT84+GH189+GH94 (1): LL127_08060 [WAG47395.1]
GT111 (1): LL127_11165 [WAG44142.1]
GT119 (5): LL127_12165 (RodA) [WAG44324.1]; LL127_13355 (SpovE) [WAG44547.1]; LL127_00995 [WAG46179.1]; LL127_07855 [WAG47356.1]; LL127_09850 (RodA) [WAG47713.1]
GT121 (1): LL127_15070 [WAG44869.1]
GT130 (1): LL127_09400 [WAG47630.1]
GTnc (1): LL127_11185 [WAG44146.1]
PL1 (1): LL127_21310 [WAG48195.1]
PL9 (3): LL127_05220 (fragment) [WAG46935.1]; LL127_05215 (fragment) [WAG46934.1]; LL127_21325 [WAG48198.1]
PL11 (1): LL127_18510 [WAG48043.1]
PL33 (1): LL127_03890 [WAG46702.1]
CE4 (7): LL127_10780 [WAG44078.1]; LL127_03435 [WAG46618.1]; LL127_16360 (PdaA) [WAG45106.1]; LL127_17905 [WAG45378.1]; LL127_10445 (PdaB) [WAG47826.1]; LL127_02600 [WAG46460.1]; LL127_18250 [WAG45444.1]
CE8 (1): LL127_00340 [WAG46050.1]
CE9 (1): LL127_10045 (NagA) [WAG47955.1]
CE12 (2): LL127_00310 [WAG46044.1]; LL127_18475 [WAG45485.1]
CEnc (1): LL127_14765 [WAG44811.1]
CBM32+CE12+CE12 (1): LL127_18515 [WAG45492.1]
CBM41+CBM48+GH13 (1): LL127_15790 (PulA) [WAG45005.1]
CBM48+GH13 (1): LL127_16925 [WAG45208.1]
CBM50 (4): LL127_18255 [WAG45445.1]; LL127_03105 [WAG46554.1]; LL127_04195 [WAG46758.1]; LL127_04740 [WAG46855.1]
CBM50+CBM50+GH18 (1): LL127_04070 [WAG46735.1]
CBM50+GH25 (1): LL127_10835 [WAG44088.1]
CBM63 (1): LL127_21300 [WAG48193.1]